Organism: Musa acuminata
Source: MapMan bin assignment (PLAZA 5.0)

Component CAP-D2B (1):
Ma01_g19490

Component CAP-G2 (1):
Ma09_g09250

Component CAP-H2 (1):
Ma01_g15690

MapMan bin: Cell cycle organisation > mitosis and meiosis > chromatin condensation > condensin II complex
Identifier: 13.3.1.3
Parent bin: Cell cycle organisation > mitosis and meiosis > chromatin condensation
Child terms with annotated genes: Cell cycle organisation > mitosis and meiosis > chromatin condensation > condensin II complex > component CAP-D2B (1); Cell cycle organisation > mitosis and meiosis > chromatin condensation > condensin II complex > component CAP-G2 (1); Cell cycle organisation > mitosis and meiosis > chromatin condensation > condensin II complex > component CAP-H2 (1)
